A KEGG organism pathway
Organism: Paracoccus methylovorus (Prokaryotes > Bacteria > Alphaproteobacteria > Paracoccus)
Projected from a reference pathway through KEGG orthologs, so not all of it need apply to this organism.

## Reaction sequence 1
(1) L-Glutamate => gamma-L-Glutamyl-L-cysteine. ATP + L-Glutamate + L-Cysteine <=> ADP + Orthophosphate + gamma-L-Glutamyl-L-cysteine (R00894, EC 6.3.2.2). Catalysed by glutamate---cysteine ligase: JWJ88_13455; glutamate---cysteine ligase / carboxylate-amine ligase: JWJ88_05660.
(2) gamma-L-Glutamyl-L-cysteine => Glutathione. ATP + gamma-L-Glutamyl-L-cysteine + Glycine <=> ADP + Orthophosphate + Glutathione (R00497, EC 6.3.2.3). Catalysed by glutathione synthase: gshB (JWJ88_04820).

## Further reactions
5-Oxoproline => L-Glutamate. ATP + 5-Oxoproline + 2 H2O <=> ADP + Orthophosphate + L-Glutamate (R00251, EC 3.5.2.9). Catalysed by 5-oxoprolinase (ATP-hydrolysing) subunit A: JWJ88_19850.
NADPH + Glutathione disulfide => NADP+ + Glutathione. 2 Glutathione + NADP+ <=> Glutathione disulfide + NADPH + H+ (R00115, EC 1.8.1.7). Catalysed by glutathione reductase (NADPH): gorA (JWJ88_16790).
Glutathione => Cys-Gly + L-Glutamate. Glutathione + H2O <=> Cys-Gly + L-Glutamate (R00494, EC 3.4.19.13). Catalysed by gamma-glutamyltranspeptidase / glutathione hydrolase: ggt (JWJ88_02445).
Cys-Gly => Glycine + L-Cysteine. Cys-Gly + H2O <=> L-Cysteine + Glycine (R00899, EC 3.4.11.1, 3.4.11.2). Catalysed by leucyl aminopeptidase: JWJ88_00515, JWJ88_07580; aminopeptidase N: pepN (JWJ88_05070).
Glutathione + L-Amino acid => (5-L-Glutamyl)-L-amino acid + Cys-Gly. Glutathione + L-Amino acid <=> Cys-Gly + (5-L-Glutamyl)-L-amino acid (R01262, EC 2.3.2.2). Catalysed by gamma-glutamyltranspeptidase / glutathione hydrolase: ggt.
RX + Glutathione => R-S-Glutathione. RX + Glutathione <=> Halide + R-S-Glutathione (R03522, EC 2.5.1.18). Catalysed by glutathione S-transferase: JWJ88_08720, JWJ88_08920, JWJ88_08925, JWJ88_09950, JWJ88_13335, JWJ88_16570, JWJ88_16655, JWJ88_19790, JWJ88_00205, JWJ88_04255.
R-S-Glutathione => R-S-Cysteinylglycine + L-Glutamate. R-S-Glutathione + H2O <=> R-S-Cysteinylglycine + L-Glutamate (R03916, EC 2.3.2.2). Catalysed by gamma-glutamyltranspeptidase / glutathione hydrolase: ggt.
R-S-Cysteinylglycine => S-Substituted L-cysteine + Glycine. R-S-Cysteinylglycine + H2O <=> S-Substituted L-cysteine + Glycine (R04951, EC 3.4.11.1, 3.4.11.2). Catalysed by leucyl aminopeptidase: JWJ88_00515, JWJ88_07580; aminopeptidase N: pepN.
Glutathione <=> Cys-Gly + 5-Oxoproline (R11861, EC 4.3.2.7). Catalysed by glutathione-specific gamma-glutamylcyclotransferase: JWJ88_19480, JWJ88_05295.
Glutathione => Glutathione disulfide. 2 Glutathione + ROOH <=> Glutathione disulfide + H2O + ROH (R12578, EC 1.11.1.27). Catalysed by glutaredoxin/glutathione-dependent peroxiredoxin: JWJ88_08895.
NADP+ => NADPH. Isocitrate + NADP+ <=> 2-Oxoglutarate + CO2 + NADPH + H+ (R00267, EC 1.1.1.42). Catalysed by isocitrate dehydrogenase: JWJ88_20240.
NADP+ => NADPH. 6-Phospho-D-gluconate + NADP+ <=> D-Ribulose 5-phosphate + CO2 + NADPH + H+ (R01528, EC 1.1.1.44). Catalysed by 6-phosphogluconate dehydrogenase: gndA (JWJ88_09375).
NADP+ => NADPH. beta-D-Glucose 6-phosphate + NADP+ <=> D-Glucono-1,5-lactone 6-phosphate + NADPH + H+ (R02736, EC 1.1.1.363, 1.1.1.49). Catalysed by glucose-6-phosphate 1-dehydrogenase: zwf (JWJ88_03660).
L-Ornithine => Putrescine. L-Ornithine <=> Putrescine + CO2 (R00670, EC 4.1.1.17). Catalysed by ornithine decarboxylase: JWJ88_08875.

This pathway is Glutathione metabolism - Paracoccus methylovorus.
KEGG pathway pmeh00480
Class: Metabolism > Metabolism of other amino acids

## Modules complete in this genome
Glutathione biosynthesis, glutamate => glutathione (M00118)
